Organism: Camellia sinensis var. sinensis. Proteins placed by automatic annotation (unreviewed entries).

Sub-pathway: L-tryptophan from chorismate
Step 4 of 5: indole-3-glycerol-phosphate synthase (EC 4.1.1.48). Genes: TEA_003329 (A0A4S4CZQ6), TEA_003321 (A0A4S4D0Z3)
  1-(2-carboxyphenylamino)-1-deoxy-D-ribulose 5-phosphate + H(+) = (1S,2R)-1-C-(indol-3-yl)glycerol 3-phosphate + CO2 + H2O [RHEA:23476]
Step 5 of 5: tryptophan synthase (EC 4.2.1.20). Genes: TEA_005547 (A0A4S4EYP5), TEA_023834 (A0A4V3WPG5)
  (1S,2R)-1-C-(indol-3-yl)glycerol 3-phosphate + L-serine = D-glyceraldehyde 3-phosphate + L-tryptophan + H2O [RHEA:10532]

Not placed at a step:
Other members. Genes: TEA_008107 (A0A4S4EHP2), TEA_023197 (A0A4S4EXM3), TEA_000412 (A0A4V3WNC1)

Pathway: L-tryptophan biosynthesis (amino-acid biosynthesis) in Camellia sinensis var. sinensis.
